Organism: Capsicum annuum
Source: MapMan bin assignment (PLAZA 5.0)

Genes assigned to this bin (1):
- CAN.G287.5

MapMan bin: Carbohydrate metabolism > starch metabolism > degradation > dephosphorylation > phosphoglucan phosphatase (LSF2)
Identifier: 3.2.3.2.2
Parent bin: Carbohydrate metabolism > starch metabolism > degradation > dephosphorylation
